# Mismatch repair - Agromyces intestinalis
KEGG pathway ail03430
Organism: Agromyces intestinalis (Prokaryotes > Bacteria > Actinomycetota > Agromyces)
Genes are placed on KEGG's reference pathway by orthology. The organism may not use every step.
Only part of this genome's gene assignments is listed here.
Class: Genetic Information Processing > Replication and repair

[Genes]
* ligA (FLP10_16085): DNA ligase (NAD+) [K01972; EC 6.5.1.2]
* dnaE (FLP10_01185): DNA polymerase III subunit alpha [K02337; EC 2.7.7.7]
* FLP10_01075: DNA polymerase III subunit delta [K02340; EC 2.7.7.7]
